Gibberellin signaling

Organism: Cajanus cajan
Source: Plant Reactome R-CCA-5679411; GO: gibberellin mediated signaling pathway (GO:0010476)

Inferred computationally, by protein orthology, from the curated rice pathway; names of forms and residue numbers follow that pathway's proteins.

Parent pathway: Hormone signaling, transport, and metabolism

Steps (the source gives no order; links and order are inferred where one step's product is used by another):

Step 1. GID1 binds GA4
GA4 [cytosol] + Homologues of GID1 (LOC_Os05g33730) [cytosol] → GA-GID1 complex [nucleoplasm]
Where:
  GA4 = gibberellin A4
  Homologues of GID1 (LOC_Os05g33730) = any of C.cajan_10477, C.cajan_06890, C.cajan_09602
  GA-GID1 complex = complex of GA4, Homologues of GID1 (LOC_Os05g33730)
Followed by: step 3, step 2

Step 2. Transport of GA-GID1 complex to nucleus
GA-GID1 complex → GA-GID1 complex
Compartment: nucleoplasm
Followed by: step 3

Step 3. GA-GID1 complex binds SLR1/DELLA like
GA-GID1 complex + C.cajan_22969 → GID1-GA-DELLA complex
Compartment: nucleoplasm
Where:
  GID1-GA-DELLA complex = complex of GA-GID1 complex, C.cajan_22969

Step 4. GID1-GA-DELLA/SLR1/GID2 polyubiquitination and degradation
GID1-GA-DELLA/SLR1/ GID2 [nucleoplasm] → polyubquitination and proteosomal degradation of DELLA/SLR1
Where:
  GID1-GA-DELLA/SLR1/ GID2 = complex of GID1-GA-DELLA complex, Ghost homologue of GID 2 (LOC_Os02g36974)

Step 5. IDD-like-regulated transcription
IDD like → IDD induced transcription
Compartment: nucleoplasm
Activated by: C.cajan_22969
Where:
  IDD like = any of C.cajan_00492, C.cajan_18631, Homologues of IDD like (LOC_Os01g39110), Homologues of IDD like (LOC_Os04g47860), Homologues of IDD like (LOC_Os08g36390)
  Homologues of IDD like (LOC_Os01g39110) = any of C.cajan_13499, C.cajan_13378
  Homologues of IDD like (LOC_Os04g47860) = any of C.cajan_37122, C.cajan_08105, C.cajan_37657
  Homologues of IDD like (LOC_Os08g36390) = any of C.cajan_39848, C.cajan_23022, C.cajan_23086

Step 6. PIF-like-regulated transcription
Homologues of PIF like (LOC_Os07g05010) → PIF regulated transcription
Compartment: nucleoplasm
Where:
  Homologues of PIF like (LOC_Os07g05010) = any of C.cajan_05797, C.cajan_37803

Step 7. BZR/BES-regulated transcription
BZR/BES → BZR regulated transcription
Compartment: nucleoplasm
Inhibited by: C.cajan_22969
Where:
  BZR/BES = any of Homologues of BES like (LOC_Os07g39220), C.cajan_41384
  Homologues of BES like (LOC_Os07g39220) = any of C.cajan_18625, C.cajan_12636, C.cajan_04755

Members (20): C.cajan_00492, C.cajan_04755, C.cajan_05797, C.cajan_06890, C.cajan_08105, C.cajan_09602, C.cajan_10477, C.cajan_12636, C.cajan_13378, C.cajan_13499, C.cajan_18625, C.cajan_18631, C.cajan_22969, C.cajan_23022, C.cajan_23086, C.cajan_37122, C.cajan_37657, C.cajan_37803, C.cajan_39848, C.cajan_41384